Pathway: Biotin metabolism - Xiashengella succiniciproducens
KEGG pathway alkq00780
Organism: Xiashengella succiniciproducens (Prokaryotes > Bacteria > Bacteroidota > Xiashengella)
The steps and any description are KEGG's general ones. This genome's genes are matched to them by orthology.
Class: Metabolism > Metabolism of cofactors and vitamins

Biotin (vitamin H or vitamin B7) is the essential cofactor of biotin-dependent carboxylases, such as pyruvate carboxylase and acetyl-CoA carboxylase. Mammals cannot synthesize biotin, while in bacteria, fungi, and plants it is synthesized from pimelate thioester through different pathways. In E. coli and many organisms, pimelate thioester is derived from malonyl-ACP. The pathway starts with the methylation to malonyl-ACP methyl ester, followed by the fatty acid chain elongation cycle to form pimeloyl-ACP methyl ester, which is then demethylated to form pimeloyl-ACP. Pimeloyl-ACP is converted to biotin through the final four steps in the biotin bicyclic ring assembly, which are conserved among biotin-producing organisms. In B. subtilis, biotin is derived from pimeloyl-ACP formed by oxidative cleavage of long-chain acyl-ACPs. Some bacteria synthesize biotin from pimeloyl-CoA derived from pimelate. Biotin is covalently attached to biotin-dependent carboxylase by biotin protein ligase, also known as holocarboxylase synthase in mammals, to form an active holocarboxylase. After degradation of the biotinylated carboxylase into biocytin, it is further degraded by biotinidase to release free biotin, which is recycled in holocarboxylase synthesis. Biotin is catabolized by beta-oxidation of the valeric acid side chain or oxidation of sulfur in the heterocyclic ring.

Pimeloyl-ACP biosynthesis, BioC-BioH pathway, malonyl-ACP => pimeloyl-ACP (module M00572, partly present)
Step 1: Malonyl-[acyl-carrier protein] => Malonyl-[acp] methyl ester. Reaction R09543. No gene is listed for this step.
Step 2: Malonyl-[acp] methyl ester => 3-Ketoglutaryl-[acp] methyl ester. Malonyl-[acp] methyl ester + Malonyl-[acyl-carrier protein] <=> 3-Ketoglutaryl-[acp] methyl ester + CO2 + Acyl-carrier protein (R10115, EC 2.3.1.179, 2.3.1.41). Catalysed by 3-oxoacyl-[acyl-carrier-protein] synthase I: M9189_10910, M9189_10925, M9189_10955, M9189_11050; 3-oxoacyl-[acyl-carrier-protein] synthase II: fabF (M9189_11855).
Step 3: 3-Ketoglutaryl-[acp] methyl ester => 3-Hydroxyglutaryl-[acp] methyl ester. 3-Ketoglutaryl-[acp] methyl ester + NADPH + H+ <=> 3-Hydroxyglutaryl-[acp] methyl ester + NADP+ (R10116, EC 1.1.1.100). Catalysed by 3-oxoacyl-[acyl-carrier protein] reductase: fabG (M9189_04880), fabG (M9189_11035).
Step 4: 3-Hydroxyglutaryl-[acp] methyl ester => Enoylglutaryl-[acp] methyl ester. 3-Hydroxyglutaryl-[acp] methyl ester <=> Enoylglutaryl-[acp] methyl ester + H2O (R10117, EC 4.2.1.59). Catalysed by 3-hydroxyacyl-[acyl-carrier-protein] dehydratase: M9189_10885.
Step 5: Enoylglutaryl-[acp] methyl ester => Glutaryl-[acp] methyl ester. Enoylglutaryl-[acp] methyl ester + NADPH + H+ <=> Glutaryl-[acp] methyl ester + NADP+ (R10118, EC 1.3.1.10). Catalysed by enoyl-[acyl-carrier protein] reductase I: M9189_08735.
Step 6: Glutaryl-[acp] methyl ester => 3-Ketopimeloyl-[acp] methyl ester. Glutaryl-[acp] methyl ester + Malonyl-[acyl-carrier protein] <=> 3-Ketopimeloyl-[acp] methyl ester + CO2 + Acyl-carrier protein (R10119, EC 2.3.1.179, 2.3.1.41). Catalysed by 3-oxoacyl-[acyl-carrier-protein] synthase I: M9189_10910, M9189_10925, M9189_10955, M9189_11050; 3-oxoacyl-[acyl-carrier-protein] synthase II: fabF.
Step 7: 3-Ketopimeloyl-[acp] methyl ester => 3-Hydroxypimeloyl-[acp] methyl ester. 3-Ketopimeloyl-[acp] methyl ester + NADPH + H+ <=> 3-Hydroxypimeloyl-[acp] methyl ester + NADP+ (R10120, EC 1.1.1.100). Catalysed by 3-oxoacyl-[acyl-carrier protein] reductase: fabG.
Step 8: 3-Hydroxypimeloyl-[acp] methyl ester => Enoylpimeloyl-[acp] methyl ester. 3-Hydroxypimeloyl-[acp] methyl ester <=> Enoylpimeloyl-[acp] methyl ester + H2O (R10121, EC 4.2.1.59). Catalysed by 3-hydroxyacyl-[acyl-carrier-protein] dehydratase: M9189_10885.
Step 9: Enoylpimeloyl-[acp] methyl ester => Pimeloyl-[acyl-carrier protein] methyl ester. Enoylpimeloyl-[acp] methyl ester + NADPH + H+ <=> Pimeloyl-[acyl-carrier protein] methyl ester + NADP+ (R10122, EC 1.3.1.10). Catalysed by enoyl-[acyl-carrier protein] reductase I: M9189_08735.
Step 10: Pimeloyl-[acyl-carrier protein] methyl ester => Pimeloyl-[acyl-carrier protein]. Reaction R09725. No gene is listed for this step.

Further reactions
- Biotin => Biotinyl-5'-AMP. ATP + Biotin <=> Diphosphate + Biotinyl-5'-AMP (R01074, EC 6.3.4.15). Catalysed by BirA family transcriptional regulator, biotin operon repressor / biotin---[acetyl-CoA-carboxylase] ligase: M9189_01795.
- Biotinyl-5'-AMP => Holo-[carboxylase]. Biotinyl-5'-AMP + Apo-[carboxylase] <=> AMP + Holo-[carboxylase] (R05145, EC 6.3.4.15). Catalysed by BirA family transcriptional regulator, biotin operon repressor / biotin---[acetyl-CoA-carboxylase] ligase: M9189_01795.
